L-proline degradation into L-glutamate in Vibrio toranzoniae

Class: Amino-acid degradation. Proteins placed by automatic annotation (unreviewed entries).

Sub-pathway: L-glutamate from L-proline
Step 2 of 2: L-glutamate gamma-semialdehyde dehydrogenase (EC 1.2.1.88); proline dehydrogenase (EC 1.5.5.2). Genes: APQ14_14835 (A0A125P4Z0)
  L-glutamate 5-semialdehyde + NAD(+) + H2O = L-glutamate + NADH + 2 H(+) [RHEA:30235]
  L-proline + a quinone = (S)-1-pyrroline-5-carboxylate + a quinol + H(+) [RHEA:23784]
